Organism: Triticum aestivum
Source: MapMan bin assignment (PLAZA 5.0)

Genes assigned to this bin (11):
- LOC123043493 (protein IRON-RELATED TRANSCRIPTION FACTOR 3)
- LOC123044113 (transcription factor BHLH062)
- LOC123051360 (protein IRON-RELATED TRANSCRIPTION FACTOR 3)
- LOC123051994 (transcription factor BHLH062)
- LOC123091589 (transcription factor BHLH062)
- LOC123127541 (transcription factor bHLH121)
- LOC123141466 (transcription factor bHLH121-like)
- LOC123187307 (protein IRON-RELATED TRANSCRIPTION FACTOR 3)
- LOC123187859 (transcription factor BHLH062)
- TraesCS4A03G0427000
- TraesCS6B03G0599000

MapMan bin: Nutrient uptake > metal homeostasis > iron > regulation > iron homeostasis regulator (POPEYE)
Identifier: 25.4.2.1.4
Parent bin: Nutrient uptake > metal homeostasis > iron > regulation
